A KEGG organism pathway
Organism: Dickeya dianthicola (Prokaryotes > Bacteria > Enterobacteria > Dickeya)
Projected from a reference pathway through KEGG orthologs, so not all of it need apply to this organism.

Reaction sequence 1:
(1) GTP => 2,5-Diamino-6-(5-phospho-D-ribosylamino)pyrimidin-4(3H)-one. GTP + 4 H2O <=> Formate + 2,5-Diamino-6-(5-phospho-D-ribosylamino)pyrimidin-4(3H)-one + 2 Orthophosphate (R00425, EC 3.5.4.25). Catalysed by GTP cyclohydrolase II: DDI_2376.
(2) 2,5-Diamino-6-(5-phospho-D-ribosylamino)pyrimidin-4(3H)-one => 5-Amino-6-(5'-phosphoribosylamino)uracil. 2,5-Diamino-6-(5-phospho-D-ribosylamino)pyrimidin-4(3H)-one + H2O <=> 5-Amino-6-(5'-phosphoribosylamino)uracil + Ammonia (R03459, EC 3.5.4.26). Catalysed by diaminohydroxyphosphoribosylaminopyrimidine deaminase / 5-amino-6-(5-phosphoribosylamino)uracil reductase: DDI_0865.
(3) 5-Amino-6-(5'-phosphoribosylamino)uracil => 5-Amino-6-(5'-phospho-D-ribitylamino)uracil. 5-Amino-6-(5'-phospho-D-ribitylamino)uracil + NADP+ <=> 5-Amino-6-(5'-phosphoribosylamino)uracil + NADPH + H+ (R03458, EC 1.1.1.193). Catalysed by diaminohydroxyphosphoribosylaminopyrimidine deaminase / 5-amino-6-(5-phosphoribosylamino)uracil reductase: DDI_0865.
(4) 5-Amino-6-(5'-phospho-D-ribitylamino)uracil => 5-Amino-6-(1-D-ribitylamino)uracil. 5-Amino-6-(5'-phospho-D-ribitylamino)uracil + H2O <=> 5-Amino-6-(1-D-ribitylamino)uracil + Orthophosphate (R07280, EC 3.1.3.104). Catalysed by FMN hydrolase / 5-amino-6-(5-phospho-D-ribitylamino)uracil phosphatase: DDI_3972.
(5) New starting compound: D-Ribulose 5-phosphate => L-3,4-Dihydroxybutan-2-one 4-phosphate. D-Ribulose 5-phosphate <=> L-3,4-Dihydroxybutan-2-one 4-phosphate + Formate (R07281, EC 4.1.99.12). Catalysed by 3,4-dihydroxy 2-butanone 4-phosphate synthase: DDI_0648.
(6) 5-Amino-6-(1-D-ribitylamino)uracil + L-3,4-Dihydroxybutan-2-one 4-phosphate => 6,7-Dimethyl-8-(D-ribityl)lumazine. 5-Amino-6-(1-D-ribitylamino)uracil + L-3,4-Dihydroxybutan-2-one 4-phosphate <=> 6,7-Dimethyl-8-(D-ribityl)lumazine + 2 H2O + Orthophosphate (R04457, EC 2.5.1.78). Catalysed by 6,7-dimethyl-8-ribityllumazine synthase: DDI_0866.
(7) 6,7-Dimethyl-8-(D-ribityl)lumazine => Riboflavin. 2 6,7-Dimethyl-8-(D-ribityl)lumazine <=> Riboflavin + 5-Amino-6-(1-D-ribitylamino)uracil (R00066, EC 2.5.1.9). Catalysed by riboflavin synthase: DDI_2397.
(8) Riboflavin => FMN. ATP + Riboflavin <=> ADP + FMN (R00549, EC 2.7.1.26). Catalysed by riboflavin kinase / FMN adenylyltransferase: DDI_3614.
(9) FMN => FAD. ATP + FMN <=> Diphosphate + FAD (R00161, EC 2.7.7.2). Catalysed by riboflavin kinase / FMN adenylyltransferase: DDI_3614.

Further reactions:
FMN => Riboflavin. FMN + H2O <=> Riboflavin + Orthophosphate (R00548, EC 3.1.3.102, 3.1.3.2). Catalysed by 4-phytase / acid phosphatase: DDI_4181; FMN hydrolase / 5-amino-6-(5-phospho-D-ribitylamino)uracil phosphatase: DDI_3972.
Riboflavin => Reduced riboflavin. Reduced riboflavin + NADP+ <=> Riboflavin + NADPH + H+ (R05707, EC 1.5.1.41). Catalysed by NAD(P)H-flavin reductase: DDI_4519.
FMN => Reduced FMN. Reduced FMN + NAD+ <=> FMN + NADH + H+ (R05705, EC 1.5.1.41). Catalysed by NAD(P)H-flavin reductase: DDI_4519.
Dimethylallyl phosphate + Reduced FMN => Prenylated FMNH2. Dimethylallyl phosphate + Reduced FMN <=> Prenylated FMNH2 + Orthophosphate (R11225, EC 2.5.1.129). Catalysed by flavin prenyltransferase: DDI_2733.
FMN => Reduced FMN. Reduced FMN + NADP+ <=> FMN + NADPH + H+ (R05706, EC 1.5.1.38). Catalysed by FMN reductase: DDI_2444.
Riboflavin => Reduced riboflavin. Reduced riboflavin + NAD+ <=> Riboflavin + NADH + H+ (R09750, EC 1.5.1.41). Catalysed by NAD(P)H-flavin reductase: DDI_4519.
Dimethylallyl diphosphate => Dimethylallyl phosphate. Dimethylallyl diphosphate + H2O <=> Dimethylallyl phosphate + Orthophosphate (R12896, EC 3.6.1.-). Catalysed by ADP-ribose diphosphatase: DDI_0090; phosphatase NudJ: DDI_2134.

The pathway described above: Riboflavin metabolism - Dickeya dianthicola
KEGG pathway ddq00740
Class: Metabolism > Metabolism of cofactors and vitamins

Modules complete in this genome:
Riboflavin biosynthesis, plants and bacteria, GTP => riboflavin/FMN/FAD (M00125)
